5-phospho-alpha-D-ribose 1-diphosphate biosynthesis in Glaciecola punicea ACAM 611

Class: Metabolic intermediate biosynthesis. Proteins placed by automatic annotation (unreviewed entries).

Sub-pathway: 5-phospho-alpha-D-ribose 1-diphosphate from D-ribose 5-phosphate (route I)
Step 1 of 1: ribose-phosphate diphosphokinase (EC 2.7.6.1). Genes: prs (GPUN_0612, H5T8X5)
  D-ribose 5-phosphate + ATP = 5-phospho-alpha-D-ribose 1-diphosphate + AMP + H(+) [RHEA:15609]
